Non-homologous end-joining - Bufo bufo (common toad)
KEGG pathway bbuf03450
Organism: Bufo bufo (common toad) (Eukaryotes > Animals > Amphibians > Anura)
Derived from the reference map by orthology, which does not show that the pathway is active here.
Class: Genetic Information Processing > Replication and repair

[Genes]
  DNTT (121005503): DNA nucleotidylexotransferase [K00977; EC 2.7.7.31]
  POLL (121003847): DNA polymerase lambda isoform X1 [K03512; EC 2.7.7.7, 4.2.99.-]
  120986140: DNA-directed DNA/RNA polymerase mu-like isoform X1 [K03513; EC 2.7.7.7]
  FEN1 (120980948): flap endonuclease 1 [K04799; EC 3.1.-.-]
  121001746: flap endonuclease 1-like isoform X1 [K04799; EC 3.1.-.-]
  PRKDC (121002127): LOW QUALITY PROTEIN: DNA-dependent protein kinase catalytic subunit [K06642; EC 2.7.11.1]
  LIG4 (120995800): DNA ligase 4 [K10777; EC 6.5.1.1]
  MRE11 (120996428): double-strand break repair protein MRE11 [K10865]
  RAD50 (120977343): DNA repair protein RAD50 isoform X1 [K10866; EC 3.6.-.-]
  XRCC6 (120978754): X-ray repair cross-complementing protein 6 [K10884]
  XRCC5 (121008196): X-ray repair cross-complementing protein 5 [K10885]
  XRCC4 (120992495): DNA repair protein XRCC4 [K10886]
  DCLRE1C (120983168): protein artemis isoform X1 [K10887; EC 3.1.-.-]
  NHEJ1 (121007857): non-homologous end-joining factor 1 [K10980]
